Organism: Setaria italica
Source: MapMan bin assignment (PLAZA 5.0)

5-aminolevulinic acid formation (6):
Seita.1G213400, Seita.1G109600, Seita.5G184500, Seita.3G195200, Seita.9G201900, Seita.6G094800

Uroporphyrinogen III formation (5):
Seita.1G073800, Seita.4G271200, Seita.7G152800, Seita.9G078900, Seita.9G514100

Siroheme (2):
Seita.5G236100 Seita.1G134200

Protoporphyrin IX formation (6):
Seita.3G298600, Seita.9G411900, Seita.5G033900, Seita.6G024800, Seita.7G232700, Seita.5G231400

Heme and modification (6):
Seita.4G223100, Seita.5G451400, Seita.9G376100, Seita.4G223200, Seita.1G195800, Seita.4G016600

MapMan bin: Coenzyme metabolism > tetrapyrrol biosynthesis
Identifier: 7.12
Parent bin: Coenzyme metabolism
Child terms with annotated genes: Coenzyme metabolism > tetrapyrrol biosynthesis > 5-aminolevulinic acid formation (6); Coenzyme metabolism > tetrapyrrol biosynthesis > uroporphyrinogen III formation (5); Coenzyme metabolism > tetrapyrrol biosynthesis > siroheme biosynthesis (2); Coenzyme metabolism > tetrapyrrol biosynthesis > protoporphyrin IX formation (6); Coenzyme metabolism > tetrapyrrol biosynthesis > heme biosynthesis and modification (6)
